Pectobacterium versatile SR1
============================

Carbohydrate-active enzymes of this genome, by CAZy family (locus or protein name [GenBank protein]).
Taxonomy ID: 2488639
Lineage: cellular organisms; Bacteria; Pseudomonadati; Pseudomonadota; Gammaproteobacteria; Enterobacterales; Pectobacteriaceae; Pectobacterium
Glycoside Hydrolases (GH) in 50 proteins; GlycosylTransferases (GT) in 39 proteins; Polysaccharide Lyases (PL) in 16 proteins; Carbohydrate Esterases (CE) in 6 proteins; Carbohydrate-Binding Modules (CBM) in 10 proteins

GH1
  LGL96_17860 [UCP85231.1]
  LGL96_18740 [UCP85390.1]
  LGL96_10700 [UCP88019.1]
  LGL96_14710 [UCP84648.1]
  LGL96_17970 [UCP85253.1]
  LGL96_06145 [UCP87182.1]
  LGL96_22210 [UCP86025.1]
  LGL96_01295 (AscB) [UCP86312.1]
  LGL96_10805 [UCP88040.1]
  LGL96_13690 (AscB) [UCP84464.1]
GH2
  LGL96_18245 [UCP85295.1]
GH3
  LGL96_01545 (NagZ) [UCP86357.1]
  LGL96_19535 (BglX) [UCP85533.1]
GH4
  LGL96_04065 [UCP86816.1]
GH5+CBM3
  LGL96_00695 [UCP86205.1]
GH8
  LGL96_11020 (BcsZ) [UCP88077.1]
GH12
  LGL96_19305 [UCP85489.1]
GH13
  LGL96_02785 (TreC) [UCP88130.1]
GH23
  LGL96_15410 (MltC) [UCP84781.1]
  LGL96_19595 [UCP85545.1]
  LGL96_09875 [UCP87867.1]
  LGL96_07260 (SltY) [UCP87393.1]
  LGL96_04230 (MltF) [UCP86848.1]
GH23+CBM50+CBM50
  LGL96_04690 (MltD) [UCP86926.1]
GH28
  LGL96_16535 [UCP84988.1]
  LGL96_05675 [UCP87095.1]
  LGL96_03320 [UCP86677.1]
GH31
  LGL96_00755 [UCP86217.1]
GH32
  LGL96_06345 [UCP87220.1]
  LGL96_12505 [UCP84249.1]
GH33
  LGL96_06555 [UCP87261.1]
GH36
  LGL96_14145 [UCP84542.1]
GH42
  LGL96_03775 [UCP86759.1]
GH43
  LGL96_06725 [UCP88166.1]
GH43+CBM91
  LGL96_06985 [UCP87341.1]
GH53
  LGL96_03770 [UCP88140.1]
GH53+CBM13
  LGL96_14680 [UCP84643.1]
GH73
  LGL96_02070 (FlgJ) [UCP86453.1]
GH77
  LGL96_08440 (MalQ) [UCP87608.1]
GH102
  LGL96_15620 (MltA) [UCP84817.1]
GH103
  LGL96_15945 (MltB) [UCP84879.1]
GH105
  LGL96_05715 [UCP87102.1]
  LGL96_06385 [UCP87228.1]
GH186
  LGL96_01725 [UCP88118.1]
GHnc
  LGL96_19100 [UCP88276.1]
  LGL96_01600 (MltG) [UCP86368.1]
GT2
  LGL96_01720 (MdoH) [UCP86391.1]
  LGL96_09370 [UCP87777.1]
  LGL96_17785 [UCP85216.1]
  LGL96_11030 (BcsA) [UCP88079.1]
  LGL96_17780 [UCP85215.1]
  LGL96_15260 [UCP84756.1]
  LGL96_03585 (ArnC) [UCP86724.1]
  LGL96_10435 [UCP87971.1]
  LGL96_09335 [UCP87771.1]
GT4
  LGL96_15270 [UCP84757.1]
  LGL96_09320 (WaaB) [UCP87768.1]
  LGL96_09310 [UCP87766.1]
  LGL96_15265 [UCP88242.1]
GT5
  LGL96_08500 (GlgA) [UCP87619.1]
GT8
  LGL96_09325 (WaaO) [UCP87769.1]
  LGL96_09330 [UCP87770.1]
GT9
  LGL96_09280 (RfaC) [UCP87761.1]
  LGL96_09305 (RfaQ) [UCP87765.1]
  LGL96_09275 (RfaF) [UCP87760.1]
GT19
  LGL96_15820 (LpxB) [UCP84857.1]
GT26
  LGL96_08815 (RffM) [UCP87676.1]
GT28
  LGL96_06835 (MurG) [UCP87312.1]
GT30
  LGL96_09360 (WaaA) [UCP87776.1]
GT32
  LGL96_17770 [UCP85213.1]
GT35
  LGL96_08445 (MalP) [UCP87609.1]
  LGL96_08495 (GlgP) [UCP88185.1]
GT41
  LGL96_01965 [UCP86435.1]
GT51
  LGL96_04540 (MrcB) [UCP86900.1]
  LGL96_08235 (MrcA) [UCP87569.1]
  LGL96_12260 (MtgA) [UCP84203.1]
GT52
  LGL96_17765 [UCP85212.1]
GT56
  LGL96_08825 [UCP87678.1]
GT81
  LGL96_21910 [UCP85968.1]
GT83
  LGL96_03570 (ArnT) [UCP86721.1]
GT84+GH189+GH94
  LGL96_02225 [UCP86482.1]
GT119
  LGL96_17060 (MrdB) [UCP85086.1]
  LGL96_06840 (FtsW) [UCP87313.1]
GT120
  LGL96_08820 (WzyE) [UCP87677.1]
GT121
  LGL96_09285 [UCP87762.1]
PL1
  LGL96_08090 [UCP87544.1]
  LGL96_08080 [UCP87542.1]
  LGL96_08095 [UCP87545.1]
  LGL96_08085 [UCP87543.1]
  LGL96_18290 [UCP85303.1]
  LGL96_03325 [UCP86678.1]
PL2
  LGL96_21170 [UCP85830.1]
  LGL96_22460 [UCP86067.1]
PL3
  LGL96_15995 [UCP84889.1]
  LGL96_00025 [UCP86081.1]
PL4
  LGL96_14405 [UCP84592.1]
PL9
  LGL96_20510 [UCP85708.1]
  LGL96_10375 [UCP87960.1]
PL22
  LGL96_21045 [UCP85807.1]
PL26
  LGL96_11410 [UCP84053.1]
PL38
  LGL96_12265 [UCP84204.1]
CE4
  LGL96_14285 (PuuE) [UCP84569.1]
CE8
  LGL96_09620 [UCP87821.1]
  LGL96_04200 [UCP88141.1]
CE9
  LGL96_17200 (NagA) [UCP88263.1]
CE11
  LGL96_06805 (LpxC) [UCP88167.1]
CE12
  LGL96_04195 [UCP86842.1]
CBM32
  LGL96_14015 [UCP84521.1]
CBM48+GH13
  LGL96_08515 (GlgB) [UCP87622.1]
  LGL96_08510 (GlgX) [UCP87621.1]
CBM50
  LGL96_05565 (NlpD) [UCP87074.1]
CBM50+CBM50
  LGL96_07435 (AmiB) [UCP87426.1]
CBM63
  LGL96_22010 [UCP85986.1]